Gut microbiome atlas model msp_1556: Propanoate metabolism
Organism: Holdemania filiformis (metagenomic species pangenome msp_1556)
10 reactions.
The model file names no subsystems; reactions are grouped by the subsystem or pathway that their identifiers have in BiGG, VMH, KEGG or MetaCyc, so a group may be only a fragment of its pathway.

- NADP + CoA + 3-Oxopropanoate → NADPH + H+ + Malonyl-CoA in the cytosol. 3-Oxopropanoate:NADP+ oxidoreductase (decarboxylating, (EC 1.2.1.18), no gene assigned.
- CoA + Propionyladenylate → AMP + Propionyl-CoA in the cytosol. Propinol adenylate:CoA ligase (AMP-forming) (EC 6.2.1.1, 6.2.1.17), no gene assigned.
- Phosphate + H+ + Propionyl-CoA ⇌ CoA + Propionyl phosphate in the cytosol. acetyl-CoA:phosphate acetyltransferase (EC 2.3.1.8), no gene assigned.
- ADP + Propionyl phosphate → ATP + H+ + Propionate in the cytosol. ATP:acetate phosphotransferase (EC 2.7.2.1, 2.7.2.15), no gene assigned.
- CoA + 2-Oxobutyrate + 2 Oxidizedferredoxin ⇌ CO2 + 2 H+ + Propionyl-CoA + 2 Reducedferredoxin in the cytosol. 2-oxobutanoate:ferredoxin 2-oxidoreductase (CoA-propanoylating) (EC 1.2.7.1, 1.2.7.2), no gene assigned.
- NADH + H+ + 2-Oxobutyrate → NAD + 2-Hydroxybutyrate in the cytosol. 2-Hydroxybutyrate:NAD+ oxidoreductase (EC 1.1.1.27), no gene assigned.
- PPi + Propionyladenylate → ATP + H+ + Propionate in the cytosol. Propanoate:CoA ligase (AMP-forming) (EC 6.2.1.1, 6.2.1.17), no gene assigned.
- NADH + H+ + Propanal → NAD + Optal in the cytosol. Propane-1,3-diol:NAD+ 1-oxidoreductase (EC 1.1.1.202), no gene assigned.
- NAD + CoA + 3-Oxo-2-methylpropanoate → NADH + H+ + L-methylmalonyl-CoA in the cytosol. 3-Oxopropanoate:NAD+ oxidoreductase (decarboxylating, (EC 1.2.1.18), no gene assigned.
- CoA + 2-Oxobutyrate → Formate + Propionyl-CoA in the cytosol. Acetyl-CoA:formate C-acetyltransferase (EC 2.3.1.54), no gene assigned.